Eif3d
Organism: Rattus norvegicus (translated from human by orthology)
Identifier: Q6AYK8
Protein name: Eukaryotic translation initiation factor 3 subunit D

Regulation collected from pathway and interaction resources:
1. A6J4J4 acts on Eif3d [SPIKE; PMID 17525332]
2. Eif5 (Eukaryotic translation initiation factor 5) activates Eif3d [HPRD, Wang; PMID 11331597]
3. Signalling regulators without a cited paper, each activates Eif3d: Mlst8, Mtor, Rptor [Wang]
4. Binding partners, no direction known: A6IGH2 [HPRD, Lit-BM-17, SPIKE; PMID 11369516]; Dcdc2b [HINT, InnateDB, Wang; PMID 33961781, 35271311, 18628297]; Eif3a [HINT, InnateDB, IntAct, SPIKE, Wang; PMID 17353931, 23623729, 33961781, 35271311, 37802027, 18628297, 17145710]; Eif3b [HINT, InnateDB, IntAct, Wang; PMID 18628297, 33961781, 35271311, 34819669]; Eif3c [HINT, InnateDB, Wang; PMID 23623729, 32680882, 32883864, 33289941, 33961781, 35489072, 37802027, 38287194, 38641729, 18628297]; Eif3e [DIP, HINT, InnateDB, IntAct, Wang; PMID 18599441, 23623729, 20890303, 32680882, 32883864, 33289941, 33961781, 35489072, 37802027, 38287194, 38641729, 18628297]; Eif3f [HINT, InnateDB, Wang; PMID 23623729, 33961781, 18628297]; Eif3g [HINT, HPRD, InnateDB, Lit-BM-17, Wang; PMID 33961781, 35271311, 9822659, 18628297, 22190034, 26186194]; Eif3h [HINT, InnateDB, Wang; PMID 19615732, 23623729, 33961781, 18628297]; Eif3j [HPRD, InnateDB, Wang; PMID 9822659, 18628297]; Eif3k [HINT, Wang; PMID 23623729, 33961781]; Eif3l [HINT, HPRD, Wang; PMID 23623729, 33961781, 35271311, 11590142]; Eif3m [HINT, Wang; PMID 23623729, 33961781]; Homer3 [HuRI, IntAct; PMID 25416956, 32296183]; Src [DOMINO, SPIKE; PMID 17474147]; Trim27 [HuRI, IntAct; PMID 25416956, 32296183]